MapMan bin: RNA biosynthesis > RNA polymerase II-dependent transcription > RNA polymerase-II phosphorylation/dephosphorylation
Species: Panicum hallii
Database: MapMan bin assignment (PLAZA 5.0)
Identifier: 15.3.2
Parent bin: RNA biosynthesis > RNA polymerase II-dependent transcription
Child terms with annotated genes: RNA biosynthesis > RNA polymerase II-dependent transcription > RNA polymerase-II phosphorylation/dephosphorylation > CTDK-I protein kinase complex (5); RNA biosynthesis > RNA polymerase II-dependent transcription > RNA polymerase-II phosphorylation/dephosphorylation > group-I phosphatase (3); RNA biosynthesis > RNA polymerase II-dependent transcription > RNA polymerase-II phosphorylation/dephosphorylation > group-II phosphatase (2); RNA biosynthesis > RNA polymerase II-dependent transcription > RNA polymerase-II phosphorylation/dephosphorylation > group-III phosphatase (4)

RNA biosynthesis > RNA polymerase II-dependent transcription > RNA polymerase-II phosphorylation/dephosphorylation > CTDK-I protein kinase complex (5):
- Pahal.3G429500
- Pahal.6G225600
- Pahal.3G295400
- Pahal.4G255900
- Pahal.5G013400

RNA biosynthesis > RNA polymerase II-dependent transcription > RNA polymerase-II phosphorylation/dephosphorylation > group-I phosphatase (3):
Pahal.7G229600, Pahal.1G323400, Pahal.5G083900

RNA biosynthesis > RNA polymerase II-dependent transcription > RNA polymerase-II phosphorylation/dephosphorylation > group-II phosphatase (2):
Pahal.3G294700, Pahal.5G326100

RNA biosynthesis > RNA polymerase II-dependent transcription > RNA polymerase-II phosphorylation/dephosphorylation > group-III phosphatase (4):
- Pahal.3G164400
- Pahal.5G216100
- Pahal.5G235200
- Pahal.7G015000
